L-methionine biosynthesis via salvage pathway in Oceaniovalibus guishaninsula JLT2003

Class: Amino-acid biosynthesis. Proteins placed by automatic annotation (unreviewed entries).

Sub-pathway: L-methionine from S-methyl-5-thio-alpha-D-ribose 1-phosphate
Step 1 of 6: S-methyl-5-thioribose-1-phosphate isomerase (EC 5.3.1.23). Genes: mtnA (OCGS_2807, K2GKF0)
  5-(methylsulfanyl)-alpha-D-ribose 1-phosphate = 5-(methylsulfanyl)-D-ribulose 1-phosphate [RHEA:19989]
